# Photosynthesis > photophosphorylation > photosystem I > assembly and maintenance > assembly factor (PSA3)

Organism: Zea mays
Source: MapMan bin assignment (MapMan store resource 537)

Genes assigned to this bin (1):
- LOC100273037 (calcium homeostasis regulator CHoR1)

Identifier: 1.1.4.3.8
Parent bin: Photosynthesis > photophosphorylation > photosystem I > assembly and maintenance
